Organism: Thiomonas delicata. Proteins placed by automatic annotation (unreviewed entries).

Member: chorismate lyase (EC 4.1.3.40). Genes: ubiC (THIARS_40325, A0A238D0A5)
  chorismate = 4-hydroxybenzoate + pyruvate [RHEA:16505]
Member: 4-hydroxybenzoate polyprenyltransferase (EC 2.5.1.39). Genes: ubiA (THIARS_40258, A0A238D060)
  all-trans-octaprenyl diphosphate + 4-hydroxybenzoate = 4-hydroxy-3-(all-trans-octaprenyl)benzoate + diphosphate [RHEA:27782]
Member: 2-methoxy-6-polyprenyl-1,4-benzoquinol methylase (EC 2.1.1.201); demethylmenaquinone methyltransferase (EC 2.1.1.163). Genes: ubiE (THIARS_70193, A0A238D5K8)
  a 2-methoxy-6-(all-trans-polyprenyl)benzene-1,4-diol + S-adenosyl-L-methionine = a 5-methoxy-2-methyl-3-(all-trans-polyprenyl)benzene-1,4-diol + S-adenosyl-L-homocysteine + H(+) [RHEA:28286]
  a 2-demethylmenaquinol + S-adenosyl-L-methionine = a menaquinol + S-adenosyl-L-homocysteine + H(+) [RHEA:42640]
Member: 3-demethylubiquinol 3-O-methyltransferase (EC 2.1.1.64); 2-polyprenyl-6-hydroxyphenol methylase (EC 2.1.1.222). Genes: ubiG (THIARS_71041, A0A238D875)
  a 3-demethylubiquinol + S-adenosyl-L-methionine = a ubiquinol + S-adenosyl-L-homocysteine + H(+) [RHEA:44380]
  a 3-(all-trans-polyprenyl)benzene-1,2-diol + S-adenosyl-L-methionine = a 2-methoxy-6-(all-trans-polyprenyl)phenol + S-adenosyl-L-homocysteine + H(+) [RHEA:31411]
Member: 3-demethoxyubiquinol 3-hydroxylase (EC 1.14.99.60). Genes: coq (THIARS_60056, A0A238D261)
  a 5-methoxy-2-methyl-3-(all-trans-polyprenyl)benzene-1,4-diol + AH2 + O2 = a 3-demethylubiquinol + A + H2O [RHEA:50908]
Other members. Genes: THIARS_50426 (A0A238D1M2), ubiH (THIARS_50508, A0A238D242), yhbU (THIARS_60361, A0A238D2X6), ubiV (THIARS_60362, A0A238D332), ubiJ (THIARS_70191, A0A238D5R3), ubiB (THIARS_70190, A0A238D5X9)

Pathway: ubiquinone biosynthesis (cofactor biosynthesis) in Thiomonas delicata.
